MapMan bin: Chromatin organisation > histone modifications > histone lysine methylation/demethylation > AOD group histone demethylase activities > LDL/KDM1 lysine-specific demethylase
Species: Arabidopsis thaliana
Database: MapMan bin assignment (Mercator4 X4, Ensembl Plants 39)
Identifier: 12.3.3.8.1
Parent bin: Chromatin organisation > histone modifications > histone lysine methylation/demethylation > AOD group histone demethylase activities

Genes assigned to this bin (1):
- FLD (protein FLOWERING locus D-like protein)
